Amino acid metabolism
Oryza sativa Kitaake, MapMan bin assignment (PLAZA 5.0)

Identifier: 4
Child terms with annotated genes: Amino acid metabolism > biosynthesis (168); Amino acid metabolism > degradation (71); Amino acid metabolism > amino acid racemization (3)

Amino acid metabolism > biosynthesis (168):
OsKitaake06g073400, OsKitaake01g288400, OsKitaake01g306000, OsKitaake03g146300, OsKitaake02g334100, OsKitaake10g163900, OsKitaake04g146100, OsKitaake03g269400, OsKitaake04g056100, OsKitaake03g374900, OsKitaake03g131200, OsKitaake07g161700, OsKitaake07g059300, OsKitaake10g087400, OsKitaake01g124800, OsKitaake09g203000, OsKitaake02g272900, OsKitaake02g302200, OsKitaake08g121300, OsKitaake03g065000, OsKitaake03g247900, OsKitaake10g159800, OsKitaake05g259300, OsKitaake05g271700, OsKitaake03g374800,
OsKitaake01g172600, OsKitaake09g202700, OsKitaake03g116000, OsKitaake03g398400, OsKitaake07g132500, OsKitaake02g020500, OsKitaake11g134800, OsKitaake11g093901, OsKitaake03g195500, OsKitaake08g191200, OsKitaake08g023500, OsKitaake06g237900, OsKitaake03g093000, OsKitaake04g216600, OsKitaake03g045400, OsKitaake04g117400, OsKitaake01g418300, OsKitaake12g218400, OsKitaake04g106900, OsKitaake05g154200, OsKitaake05g170000, OsKitaake03g375100, OsKitaake06g179700, OsKitaake05g021900, OsKitaake04g303100,
OsKitaake04g223200, OsKitaake10g182900, OsKitaake02g304100, OsKitaake08g170700, OsKitaake11g074700, OsKitaake06g007200, OsKitaake03g257700, OsKitaake12g138000, OsKitaake04g157700, OsKitaake04g288200, OsKitaake11g027000, OsKitaake02g241800, OsKitaake03g028700, OsKitaake07g109000, OsKitaake07g053600, OsKitaake04g280600, OsKitaake02g151300, OsKitaake06g108000, OsKitaake11g203800, OsKitaake10g098700, OsKitaake03g120800, OsKitaake02g304900, OsKitaake06g022700, OsKitaake01g193300, OsKitaake03g074400,
OsKitaake03g202400, OsKitaake08g111600, OsKitaake04g233000, OsKitaake04g146500, OsKitaake03g048100, OsKitaake01g456500, OsKitaake12g180900, OsKitaake02g117200, OsKitaake06g277700, OsKitaake01g399300, OsKitaake10g143700, OsKitaake10g082000, OsKitaake03g066300, OsKitaake05g251600, OsKitaake07g208800, OsKitaake01g494600, OsKitaake03g337500, OsKitaake01g002100, OsKitaake03g342200, OsKitaake03g224200, OsKitaake02g396800, OsKitaake06g053700, OsKitaake01g172500, OsKitaake03g102500, OsKitaake04g106500,
OsKitaake02g063500, OsKitaake12g205000, OsKitaake03g276700, OsKitaake03g375000, OsKitaake12g105100, OsKitaake05g003800, OsKitaake03g415500, OsKitaake01g308600, OsKitaake06g086900, OsKitaake03g059000, OsKitaake07g234100, OsKitaake10g087300, OsKitaake01g093600, OsKitaake08g180800, OsKitaake04g160900, OsKitaake07g158400, OsKitaake10g082100, OsKitaake09g110700, OsKitaake04g288300, OsKitaake01g471700, OsKitaake05g238600, OsKitaake08g203300, OsKitaake03g028600, OsKitaake08g168000, OsKitaake03g316200,
OsKitaake03g347300, OsKitaake04g083800, OsKitaake12g217600, OsKitaake03g022100, OsKitaake03g005600, OsKitaake03g108700, OsKitaake09g022500, OsKitaake02g309000, OsKitaake09g039000, OsKitaake05g184000, OsKitaake03g140100, OsKitaake03g099300, OsKitaake03g150100, OsKitaake03g115000, OsKitaake02g183100, OsKitaake10g194500, OsKitaake10g098800, OsKitaake12g188000, OsKitaake12g078600, OsKitaake02g152800, OsKitaake11g115200, OsKitaake04g303000, OsKitaake03g136700, OsKitaake03g318000, OsKitaake01g415800,
OsKitaake11g125700, OsKitaake07g285100, OsKitaake09g180500, OsKitaake12g217500, OsKitaake01g214200, OsKitaake01g336400, OsKitaake12g161700, OsKitaake04g262800, OsKitaake02g293600, OsKitaake02g080500, OsKitaake10g087500, OsKitaake10g100700, OsKitaake07g230900, OsKitaake01g342700, OsKitaake08g249500, OsKitaake12g030800, OsKitaake01g001000, OsKitaake01g263600

Amino acid metabolism > degradation (71):
OsKitaake01g055100, OsKitaake01g120800, OsKitaake01g132300, OsKitaake01g132400, OsKitaake01g147100, OsKitaake01g153600, OsKitaake01g216400, OsKitaake01g272500, OsKitaake01g340400, OsKitaake02g010200, OsKitaake02g053200, OsKitaake02g054000, OsKitaake02g057300, OsKitaake02g058200, OsKitaake02g075900, OsKitaake02g135000, OsKitaake02g135100, OsKitaake02g137800, OsKitaake02g211400, OsKitaake02g211700, OsKitaake02g270600, OsKitaake02g270700, OsKitaake02g358700, OsKitaake03g005600, OsKitaake03g099300,
OsKitaake03g313300, OsKitaake03g404600, OsKitaake04g002900, OsKitaake04g031900, OsKitaake04g196700, OsKitaake04g223200, OsKitaake04g260000, OsKitaake04g260100, OsKitaake05g019600, OsKitaake05g045400, OsKitaake05g222600, OsKitaake05g240900, OsKitaake05g259300, OsKitaake05g264600, OsKitaake06g001500, OsKitaake06g146500, OsKitaake06g252100, OsKitaake07g047400, OsKitaake07g057000, OsKitaake07g057900, OsKitaake07g122300, OsKitaake08g026800, OsKitaake08g026900, OsKitaake08g067200, OsKitaake08g156900,
OsKitaake09g114800, OsKitaake10g078900, OsKitaake10g088100, OsKitaake10g123900, OsKitaake10g159000, OsKitaake10g159800, OsKitaake10g182900, OsKitaake10g184200, OsKitaake10g185800, OsKitaake11g022100, OsKitaake11g089000, OsKitaake11g164400, OsKitaake11g214100, OsKitaake12g026200, OsKitaake12g059000, OsKitaake12g070100, OsKitaake12g070200, OsKitaake12g089300, OsKitaake12g203800, OsKitaake12g206200, OsKitaakeM036600

Amino acid metabolism > amino acid racemization (3):
OsKitaake03g225700 OsKitaake04g220200 OsKitaake01g119100
